Organism: Loxodonta africana. Proteins placed by automatic annotation (unreviewed entries).

Sub-pathway: S-adenosyl-L-methionine from L-methionine
Step 1 of 1: methionine adenosyltransferase (EC 2.5.1.6). Genes: MAT1A (G3SWC4), MAT2A (G3TK10)
  L-methionine + ATP + H2O = S-adenosyl-L-methionine + phosphate + diphosphate [RHEA:21080]

Not placed at a step:
Other members. Genes: MAT2B (G3TJ57)

Pathway: S-adenosyl-L-methionine biosynthesis (amino-acid biosynthesis) in Loxodonta africana.
